D-alanine biosynthesis in Loigolactobacillus rennini DSM 20253

Class: Amino-acid biosynthesis. Proteins placed by automatic annotation (unreviewed entries).

Sub-pathway: D-alanine from L-alanine
Step 1 of 1: alanine racemase (EC 5.1.1.1). Genes: FC24_GL002005 (A0A0R2DG51)
  L-alanine = D-alanine [RHEA:20249]
